phosphatidylcholine acyl editing

Organism: Zea mays CML103
Source: MaizeGDB_E2P2_CML103 E2P2 pathway table (computationally predicted pathway/genome database)

Reaction steps:
1. a phosphatidylcholine + H2O => a 1-lysophosphatidylcholine + a fatty acid + H+ (EC 3.1.1.32; PHOSPHOLIPASE-A1-RXN)
   enzyme: phospholipase A1, encoded by Zm00021ab016850, Zm00021ab017080, Zm00021ab017530, Zm00021ab023670, Zm00021ab032130, Zm00021ab070940, Zm00021ab106620, Zm00021ab122290, Zm00021ab142810, Zm00021ab145590, Zm00021ab147750, Zm00021ab156870, Zm00021ab160330, Zm00021ab160340, Zm00021ab160360, Zm00021ab167500, Zm00021ab171270, Zm00021ab175100, Zm00021ab176170, Zm00021ab188650, Zm00021ab199320, Zm00021ab252670, Zm00021ab264390, Zm00021ab270630, Zm00021ab275600, Zm00021ab275630, Zm00021ab289850, Zm00021ab292390, Zm00021ab293790, Zm00021ab301060, Zm00021ab301070, Zm00021ab319300, Zm00021ab323850, Zm00021ab328600, Zm00021ab335910, Zm00021ab350460, Zm00021ab357440, Zm00021ab362220, Zm00021ab365660, Zm00021ab371750, Zm00021ab371760, Zm00021ab397230
2. a phosphatidylcholine + H2O => a 2-lysophosphatidylcholine + a fatty acid + H+ (EC 3.1.1.4; PHOSPHOLIPASE-A2-RXN)
   enzyme: phospholipase A2, encoded by Zm00021ab011170, Zm00021ab011610, Zm00021ab018910, Zm00021ab025420, Zm00021ab032000, Zm00021ab038350, Zm00021ab038370, Zm00021ab038380, Zm00021ab038390, Zm00021ab051430, Zm00021ab051440, Zm00021ab055130, Zm00021ab060230, Zm00021ab096850, Zm00021ab096870, Zm00021ab096910, Zm00021ab111190, Zm00021ab115360, Zm00021ab115450, Zm00021ab120740, Zm00021ab120750, Zm00021ab136900, Zm00021ab147750, Zm00021ab168660, Zm00021ab188650, Zm00021ab192920, Zm00021ab200280, Zm00021ab202820, Zm00021ab219440, Zm00021ab221640, Zm00021ab227610, Zm00021ab263420, Zm00021ab269640, Zm00021ab293790, Zm00021ab304430, Zm00021ab319300, Zm00021ab320750, Zm00021ab443570
3. a phosphatidylcholine + coenzyme A <=> an acyl-CoA + a 2-lysophosphatidylcholine (EC 2.3.1.23; 2.3.1.23-RXN)
   enzyme: 1-acylglycerophosphocholine O-acyltransferase, encoded by Zm00021ab253970, Zm00021ab369930, Zm00021ab441010
   follows step 1
4. a long-chain fatty acid + coenzyme A + ATP => a long-chain fatty acyl-CoA + diphosphate + AMP (EC 6.2.1.3; RXN-7904)
   enzyme: long-chain-fatty-acid--CoA ligase, encoded by Zm00021ab083160, Zm00021ab093880, Zm00021ab119360, Zm00021ab153930, Zm00021ab158580, Zm00021ab158690, Zm00021ab159970, Zm00021ab198490, Zm00021ab199360, Zm00021ab203540, Zm00021ab204680, Zm00021ab382940, Zm00021ab412040, Zm00021ab415460, Zm00021ab425320, Zm00021ab441890
   follows step 2, 1

Genes (95): Zm00021ab016850, Zm00021ab017080, Zm00021ab017530, Zm00021ab023670, Zm00021ab032130, Zm00021ab070940, Zm00021ab106620, Zm00021ab122290, Zm00021ab142810, Zm00021ab145590, Zm00021ab147750, Zm00021ab156870, Zm00021ab160330, Zm00021ab160340, Zm00021ab160360, Zm00021ab167500, Zm00021ab171270, Zm00021ab175100, Zm00021ab176170, Zm00021ab188650, Zm00021ab199320, Zm00021ab252670, Zm00021ab264390, Zm00021ab270630, Zm00021ab275600, Zm00021ab275630, Zm00021ab289850, Zm00021ab292390, Zm00021ab293790, Zm00021ab301060, Zm00021ab301070, Zm00021ab319300, Zm00021ab323850, Zm00021ab328600, Zm00021ab335910, Zm00021ab350460, Zm00021ab357440, Zm00021ab362220, Zm00021ab365660, Zm00021ab371750, Zm00021ab371760, Zm00021ab397230, Zm00021ab011170, Zm00021ab011610, Zm00021ab018910, Zm00021ab025420, Zm00021ab032000, Zm00021ab038350, Zm00021ab038370, Zm00021ab038380, Zm00021ab038390, Zm00021ab051430, Zm00021ab051440, Zm00021ab055130, Zm00021ab060230, Zm00021ab096850, Zm00021ab096870, Zm00021ab096910, Zm00021ab111190, Zm00021ab115360, Zm00021ab115450, Zm00021ab120740, Zm00021ab120750, Zm00021ab136900, Zm00021ab168660, Zm00021ab192920, Zm00021ab200280, Zm00021ab202820, Zm00021ab219440, Zm00021ab221640, Zm00021ab227610, Zm00021ab263420, Zm00021ab269640, Zm00021ab304430, Zm00021ab320750, Zm00021ab443570, Zm00021ab253970, Zm00021ab369930, Zm00021ab441010, Zm00021ab083160, Zm00021ab093880, Zm00021ab119360, Zm00021ab153930, Zm00021ab158580, Zm00021ab158690, Zm00021ab159970, Zm00021ab198490, Zm00021ab199360, Zm00021ab203540, Zm00021ab204680, Zm00021ab382940, Zm00021ab412040, Zm00021ab415460, Zm00021ab425320, Zm00021ab441890

Identifier: PWY-6803
Pathway class: Fatty Acid and Lipid Biosynthesis
Linked pathways: a long-chain fatty acyl-CoA -> diacylglycerol and triacylglycerol biosynthesis; an acyl-CoA -> diacylglycerol and triacylglycerol biosynthesis
Evidence in the reference record: computational

Summary (from the reference record of this pathway):
Triacyglycerols (TAG) from vegetable oils are a major source of essential fatty acids in human diet, namely polyunsaturated fatty acids (PUFA) linoleate (18:2) and linolenate (18:3). In oilseeds, TAG is synthesized via the Kennedy pathway, where the precursor diacylglycerol (DAG) is de novo synthesized from glycerol-3-phosphate. In addition to the Kennedy pathway, there are several other paths supplying DAG for TAG biosynthesis during seed development in plants [PMID 19329563]. They involve a reverse activity of CDP-choline:1,2-diacylglycerol cholinephosphotransferas, and/or a novel enzyme phosphatidylcholine:diacylglycerol cholinephosphotransferase. Since further desaturation of 18:1 to form 18:2 and 18:3 occurs mainly in phosphatidylcholine (PC), these alternative paths can provide PC-derived DAG species which are enriched in PUFA for TAG synthesis. Further more, an acyl editing (acyl exchange) mechanism also exists that can further enrich PUFA in oilseed TAG [PMID 19329563]. Acyl exchange between acyl-CoA and PC has been detected in a number of plant species including microsomal preparations of developing safflower cotyledons [PMID 6497849] and developing soybean embryos [PMID 19329563]. Further experiments are required to reveal whether a reverse activity of acyl-CoA:lysophosphatidylcholine acyltransferase (LPCAT, 2.3.1.23) or a phospholipase A (3.1.1.4, 3.1.1.32), or both are involved in acyl-CoA and lysophosphatidylcholine generation [PMID 19329563]. In either case, PC-derived acyl-CoAs, which are rich in PUFA, can feed into the Kennedy pathway for TAG synthesis. Lysophosphatidylcholines can be converted back to PC to replenish the PC pool by the forward reaction of 2.3.1.23. In addition, in the forward reaction de novo synthesized acyl-CoAs can be incorporated into PC.
